# Phytohormone action > auxin > biosynthesis > indole-3-pyruvic acid (IPyA) pathway

Organism: Helianthus annuus
Source: MapMan bin assignment (PLAZA 5.0)

Phytohormone action > auxin > biosynthesis > indole-3-pyruvic acid (IPyA) pathway > tryptophan aminotransferase (4):
HanXRQChr11g0348361 HanXRQChr07g0197631 HanXRQChr16g0504651 HanXRQChr17g0569941

Phytohormone action > auxin > biosynthesis > indole-3-pyruvic acid (IPyA) pathway > flavin-dependent monooxygenase (YUCCA) (47):
- HanXRQChr01g0014651
- HanXRQChr01g0014801
- HanXRQChr01g0024191
- HanXRQChr01g0024281
- HanXRQChr01g0024291
- HanXRQChr01g0024301
- HanXRQChr01g0024311
- HanXRQChr01g0024321
- HanXRQChr01g0024331
- HanXRQChr01g0024341
- HanXRQChr01g0024361
- HanXRQChr01g0024371
- HanXRQChr01g0024381
- HanXRQChr01g0024391
- HanXRQChr01g0024401
- HanXRQChr01g0024411
- HanXRQChr01g0024421
- HanXRQChr01g0024431
- HanXRQChr01g0029551
- HanXRQChr01g0029991
- HanXRQChr02g0059371
- HanXRQChr04g0107721
- HanXRQChr04g0108421
- HanXRQChr04g0108431
- HanXRQChr04g0108441
- HanXRQChr04g0117841
- HanXRQChr05g0131891
- HanXRQChr05g0143151
- HanXRQChr05g0146981
- HanXRQChr05g0146991
- HanXRQChr05g0147011
- HanXRQChr09g0246421
- HanXRQChr10g0283151
- HanXRQChr10g0283161
- HanXRQChr10g0283181
- HanXRQChr10g0283301
- HanXRQChr10g0283321
- HanXRQChr10g0287191
- HanXRQChr11g0352291
- HanXRQChr12g0355641
- HanXRQChr13g0402101
- HanXRQChr13g0408951
- HanXRQChr14g0434261
- HanXRQChr14g0450851
- HanXRQChr15g0466111
- HanXRQChr15g0468141
- HanXRQChr17g0539371

Identifier: 11.2.1.1
Parent bin: Phytohormone action > auxin > biosynthesis
Child terms with annotated genes: Phytohormone action > auxin > biosynthesis > indole-3-pyruvic acid (IPyA) pathway > tryptophan aminotransferase (4); Phytohormone action > auxin > biosynthesis > indole-3-pyruvic acid (IPyA) pathway > flavin-dependent monooxygenase (YUCCA) (47)
